A KEGG organism pathway
Organism: Helicobacter pylori 26695 (Prokaryotes > Bacteria > Campylobacterota > Helicobacter)
The steps and any description are KEGG's general ones. This genome's genes are matched to them by orthology.

[Reaction sequence 1]
1) L-Serine => O-Acetyl-L-serine. L-Serine + Acetyl-CoA <=> O-Acetyl-L-serine + CoA (R00586, EC 2.3.1.30). Catalysed by serine O-acetyltransferase: HP_1210.
2) O-Acetyl-L-serine + Hydrogen sulfide => L-Cysteine. O-Acetyl-L-serine + Hydrogen sulfide <=> L-Cysteine + Acetate (R00897, EC 2.5.1.47). Catalysed by cysteine synthase: HP_0107.

Name of this pathway: Sulfur metabolism - Helicobacter pylori 26695
KEGG pathway hpy00920
Class: Metabolism > Energy metabolism

[Modules complete in this genome]
  Cysteine biosynthesis, serine => cysteine (M00021)
